A KEGG organism pathway
Organism: Liquorilactobacillus mali (Prokaryotes > Bacteria > Bacilli > Liquorilactobacillus)
Derived from the reference map by orthology, which does not show that the pathway is active here.
Only part of this genome's gene assignments is listed here.

## Reactions
  L-Asparagine => L-Aspartate. L-Asparagine + H2O <=> L-Aspartate + Ammonia (R00485, EC 3.5.1.1). Catalysed by L-asparaginase: LM596_03085.
  Dhurrin => (S)-4-Hydroxymandelonitrile. Dhurrin + H2O <=> (S)-4-Hydroxymandelonitrile + beta-D-Glucose (R10035, EC 3.2.1.21). Catalysed by beta-glucosidase: bglX (LM596_04400).
  Glycine <=> L-Serine. 5,10-Methylenetetrahydrofolate + Glycine + H2O <=> Tetrahydrofolate + L-Serine (R00945, EC 2.1.2.1). Catalysed by glycine hydroxymethyltransferase: LM596_09520.
  Prunasin => Mandelonitrile. Prunasin + H2O <=> Mandelonitrile + D-Glucose (R02558, EC 3.2.1.21). Catalysed by beta-glucosidase: bglX.
  Amygdalin => Prunasin. Prunasin + D-Glucose <=> Amygdalin + H2O (R02985, EC 3.2.1.21). Catalysed by beta-glucosidase: bglX.
  Lotaustralin => (2R)-2-Hydroxy-2-methylbutanenitrile. Lotaustralin + H2O <=> (2R)-2-Hydroxy-2-methylbutanenitrile + beta-D-Glucose (R10039, EC 3.2.1.21). Catalysed by beta-glucosidase: bglX.
  Linamarin => Acetone cyanohydrin. Linamarin + H2O <=> Acetone cyanohydrin + beta-D-Glucose (R10040, EC 3.2.1.21). Catalysed by beta-glucosidase: bglX.

This pathway is Cyanoamino acid metabolism - Liquorilactobacillus mali.
KEGG pathway lmal00460
Class: Metabolism > Metabolism of other amino acids
